Carbon fixation pathways in prokaryotes - Halorussus gelatinilyticus
KEGG pathway haxz00720
Organism: Halorussus gelatinilyticus (Prokaryotes > Archaea > Methanobacteriota > Halorussus)
The steps and any description are KEGG's general ones. This genome's genes are matched to them by orthology.
Class: Metabolism > Energy metabolism

Carbon fixation is an important pathway for autotrophs living in various environments. Plants and cyanobacteria fix CO2 as organic compounds using solar energy mainly by the reductive pentose phosphate cycle (also called Calvin cycle, Calvin-Benson cycle, or Calvin-Benson-Bassham cycle). There are, at least, five additional carbon fixation pathways known to exist in autotrophic bacteria and archaea, which differ in reducing compounds, energy source, and oxygen sensitivity of enzymes. (i) The reductive citric acid cycle (Arnon-Buchanan cycle) is found in microaerophiles and anaerobes, such as green sulfur bacteria. In one complete turn of this cycle, four molecules of CO2 are fixed by the enzymes that are sensitive to oxygen, resulting in the production of one molecule of oxaloacetate, which is itself an intermediate of the cycle. (ii) The reductive acetyl-CoA pathway (Wood-Ljungdahl pathway) is found in strictly anaerobic bacteria and archaea (Proteobacteria, Planctomycetes, Spirochaetes, and Euryarchaeota), some of which are methane-forming. A bifunctional enzyme, carbon monoxide dehydrogenase/acetyl-CoA synthase, catalyzes the reactions from CO2 to CO and from CO2 to a methyl group, and then to generate acetyl-CoA. (iii) The 3-hydroxypropionate bicycle is found in some green non-sulphur bacteria of the family Chloroflexaceae. In one complete turn of this bicycle, three molecules of bicarbonate are converted into one molecule of pyruvate. In addition, this bicycle provides the secondary benefit of useful intermediates for biosynthesis: acetyl-CoA, glyoxylate, and succinyl-CoA. (iv) The hydroxypropionate-hydroxybutyrate cycle is found in aerobic Crenarchaeota, Acidianus, Metallosphaera, and Sulfolobales. Some of the intermediates and the carboxylation reactions are the same as in the 3-hydroxypropionate bicycle. One complete turn of this cycle generates two molecules of acetyl-CoA, one of which is reutilized in the the cycle and the other is removed for cell material biosynthesis. (v) The dicarboxylate-hydroxybutyrate cycle was named after its intermediates: succinate (a kind of dicarboxylate) and hydroxybutyrate. This cycle has been found only in Ignicoccus hospitals, a strictly anaerobic hyperthermophilic archaea. Recent genome study suggests that this cycle may exist in Desulfurococcales (to which Ignicoccus belongs) and Thermoproteales (a taxon close to the origin of archaea). The first half of the cycle, from acetyl-CoA to succinate-CoA, corresponds to the reductive citric acid cycle and the latter half of the cycle, from succinate-CoA to two molecules of acetyl-CoA, corresponds to the hydroxypropionate-hydroxybutyrate cycle.

Reductive citrate cycle (Arnon-Buchanan cycle) (module M00173, partly present):
(1) Acetyl-CoA => Pyruvate. 2 Reduced ferredoxin + Acetyl-CoA + CO2 + 2 H+ <=> 2 Oxidized ferredoxin + Pyruvate + CoA (R01196, EC 1.2.7.1, 1.2.7.11). Catalysed by pyruvate ferredoxin oxidoreductase alpha subunit: M0R88_13510; pyruvate ferredoxin oxidoreductase beta subunit: M0R88_13505; 2-oxoglutarate/2-oxoacid ferredoxin oxidoreductase subunit alpha: M0R88_11375; 2-oxoglutarate/2-oxoacid ferredoxin oxidoreductase subunit beta: M0R88_11380.
(2) Pyruvate => Phosphoenolpyruvate. ATP + Pyruvate + H2O <=> AMP + Phosphoenolpyruvate + Orthophosphate (R00199, EC 2.7.9.2). Catalysed by pyruvate, water dikinase: ppsA (M0R88_11030).
(3) Phosphoenolpyruvate => Oxaloacetate. Orthophosphate + Oxaloacetate <=> H2O + Phosphoenolpyruvate + CO2 (R00345, EC 4.1.1.31). Catalysed by phosphoenolpyruvate carboxylase: ppc (M0R88_03355).
(4) Oxaloacetate => (S)-Malate. (S)-Malate + NAD+ <=> Oxaloacetate + NADH + H+ (R00342, EC 1.1.1.37). Catalysed by malate dehydrogenase: M0R88_06715.
(5) (S)-Malate <=> Fumarate. (S)-Malate <=> Fumarate + H2O (R01082, EC 4.2.1.2). Catalysed by fumarate hydratase, class II: M0R88_16680.
(6) Fumarate <=> Succinate. Quinone + Succinate <=> Hydroquinone + Fumarate (R02164, EC 1.3.5.1). Catalysed by succinate dehydrogenase flavoprotein subunit: M0R88_18015; succinate dehydrogenase iron-sulfur subunit: M0R88_18010; succinate dehydrogenase cytochrome b subunit: sdhC (M0R88_18000); succinate dehydrogenase membrane anchor subunit: M0R88_18005.
(7) Succinate => Succinyl-CoA. ATP + Succinate + CoA <=> ADP + Orthophosphate + Succinyl-CoA (R00405, EC 6.2.1.5). Catalysed by succinyl-CoA synthetase alpha subunit: sucD (M0R88_00980); succinyl-CoA synthetase beta subunit: sucC (M0R88_00975).
(8) Succinyl-CoA => 2-Oxoglutarate. 2 Reduced ferredoxin + Succinyl-CoA + CO2 + 2 H+ <=> 2 Oxidized ferredoxin + 2-Oxoglutarate + CoA (R01197, EC 1.2.7.11, 1.2.7.3). Catalysed by 2-oxoglutarate/2-oxoacid ferredoxin oxidoreductase subunit alpha: M0R88_11375; 2-oxoglutarate/2-oxoacid ferredoxin oxidoreductase subunit beta: M0R88_11380.
(9) 2-Oxoglutarate => Isocitrate. Isocitrate + NADP+ <=> 2-Oxoglutarate + CO2 + NADPH + H+ (R00267, EC 1.1.1.42). Catalysed by isocitrate dehydrogenase: icd (M0R88_03895).
(10) Isocitrate => cis-Aconitate. Isocitrate <=> cis-Aconitate + H2O (R01900, EC 4.2.1.3). Catalysed by aconitate hydratase A / 2-methylisocitrate dehydratase: M0R88_09005.
(11) cis-Aconitate => Citrate. Citrate <=> cis-Aconitate + H2O (R01325, EC 4.2.1.3). Catalysed by aconitate hydratase A / 2-methylisocitrate dehydratase: M0R88_09005.
(12) Citrate => (3S)-Citryl-CoA. Reaction R01322. No gene is listed for this step.
(13) (3S)-Citryl-CoA => Oxaloacetate + Acetyl-CoA. Reaction R00354. No gene is listed for this step.

Dicarboxylate-hydroxybutyrate cycle (module M00374, partly present):
(1) Acetyl-CoA => Pyruvate. Reaction R01196 (M0R88_13510, M0R88_13505, M0R88_11375, M0R88_11380), as in step 1 of module M00173.
(2) Pyruvate => Phosphoenolpyruvate. Reaction R00199 (ppsA), as in step 2 of module M00173.
(3) Phosphoenolpyruvate => Oxaloacetate. Reaction R00345 (ppc), as in step 3 of module M00173.
(4) Oxaloacetate => (S)-Malate. Reaction R00342 (M0R88_06715), as in step 4 of module M00173.
(5) (S)-Malate <=> Fumarate. Reaction R01082 (M0R88_16680), as in step 5 of module M00173.
(6) Fumarate <=> Succinate. Reaction R02164 (M0R88_18015, M0R88_18010, sdhC, M0R88_18005), as in step 6 of module M00173.
(7) Succinate => Succinyl-CoA. Reaction R00405 (sucD, sucC), as in step 7 of module M00173.
(8) Succinyl-CoA => Succinate semialdehyde. Reaction R09280. No gene is listed for this step.
(9) Succinate semialdehyde => 4-Hydroxybutanoic acid. Reaction R09281. No gene is listed for this step.
(10) 4-Hydroxybutanoic acid => 4-Hydroxybutyryl-CoA. Reaction R09279. No gene is listed for this step.
(11) 4-Hydroxybutyryl-CoA => Crotonoyl-CoA. Reaction R10782. No gene is listed for this step.
(12) Crotonoyl-CoA => (S)-3-Hydroxybutanoyl-CoA. (S)-3-Hydroxybutanoyl-CoA <=> Crotonoyl-CoA + H2O (R03026, EC 4.2.1.17). Catalysed by enoyl-CoA hydratase / 3-hydroxyacyl-CoA dehydrogenase: M0R88_00315, M0R88_10195.
(13) (S)-3-Hydroxybutanoyl-CoA => Acetoacetyl-CoA. (S)-3-Hydroxybutanoyl-CoA + NAD+ <=> Acetoacetyl-CoA + NADH + H+ (R01975, EC 1.1.1.35). Catalysed by enoyl-CoA hydratase / 3-hydroxyacyl-CoA dehydrogenase: M0R88_00315, M0R88_10195.
(14) Acetoacetyl-CoA => Acetyl-CoA. 2 Acetyl-CoA <=> CoA + Acetoacetyl-CoA (R00238, EC 2.3.1.9). Catalysed by acetyl-CoA C-acetyltransferase: M0R88_14870, M0R88_17175, M0R88_17475.

Further reactions:
- (S)-Methylmalonyl-CoA => (R)-Methylmalonyl-CoA. (R)-Methylmalonyl-CoA <=> (S)-Methylmalonyl-CoA (R02765, EC 5.1.99.1). Catalysed by methylmalonyl-CoA/ethylmalonyl-CoA epimerase: mce (M0R88_11175), M0R88_16095.
- (R)-Methylmalonyl-CoA <=> Succinyl-CoA (R00833, EC 5.4.99.2). Catalysed by methylmalonyl-CoA mutase, N-terminal domain: M0R88_11245, M0R88_13905; methylmalonyl-CoA mutase, C-terminal domain: M0R88_13625.
- 10-Formyltetrahydrofolate => 5,10-Methenyltetrahydrofolate. 5,10-Methenyltetrahydrofolate + H2O <=> 10-Formyltetrahydrofolate + H+ (R01655, EC 3.5.4.9). Catalysed by methylenetetrahydrofolate dehydrogenase (NADP+) / methenyltetrahydrofolate cyclohydrolase: M0R88_00550.
- 5,10-Methenyltetrahydrofolate => 5,10-Methylenetetrahydrofolate. 5,10-Methylenetetrahydrofolate + NADP+ <=> 5,10-Methenyltetrahydrofolate + NADPH (R01220, EC 1.5.1.5). Catalysed by methylenetetrahydrofolate dehydrogenase (NADP+) / methenyltetrahydrofolate cyclohydrolase: M0R88_00550.
- Acetate => Acetyl-CoA. ATP + Acetate + CoA <=> AMP + Diphosphate + Acetyl-CoA (R00235, EC 6.2.1.1). Catalysed by acetyl-CoA synthetase: M0R88_08760, acs (M0R88_08770), M0R88_11785, acs (M0R88_13890), M0R88_14895, M0R88_17680.

Compounds on the reference map, across all species:
CO2; Pyruvate; Acetyl-CoA; 2-Oxoglutarate; Acetate; Oxaloacetate; Succinate; Glyoxylate; Formate; Phosphoenolpyruvate; Malonyl-CoA; Succinyl-CoA; Propanoyl-CoA; Tetrahydrofolate; Fumarate; 5,10-Methylenetetrahydrofolate; (S)-Malate; Citrate; 3-Oxopropanoate; Acetyl phosphate; Succinate semialdehyde; 10-Formyltetrahydrofolate; CO; HCO3-; Isocitrate; Acetoacetyl-CoA; cis-Aconitate; 5-Methyltetrahydrofolate; 5,10-Methenyltetrahydrofolate; (3S)-Citryl-CoA; (S)-Methylmalonyl-CoA; Crotonoyl-CoA; Propenoyl-CoA; 4-Hydroxybutanoic acid; (3S)-Citramalyl-CoA; 3-Hydroxypropanoate; (S)-3-Hydroxybutanoyl-CoA; (R)-Methylmalonyl-CoA; L-Malyl-CoA; 3-Hydroxypropionyl-CoA; L-erythro-3-Methylmalyl-CoA; 2-Methylfumaryl-CoA; 4-Hydroxybutyryl-CoA; 3-Methylfumaryl-CoA

Related pathways:
- Carbon fixation by Calvin cycle
